Organism: Vagococcus salmoninarum. Proteins placed by automatic annotation (unreviewed entries).

Member: ethanolamine ammonia-lyase (EC 4.3.1.7). Genes: eutB (CBF35_13405, A0A429ZEP6), eutC (CBF35_13400, A0A429ZEQ2)
  ethanolamine = acetaldehyde + NH4(+) [RHEA:15313]

Pathway: ethanolamine degradation (amine and polyamine degradation) in Vagococcus salmoninarum.
